biotin-carboxyl carrier protein assembly in Chordaria linearis
Subsystem of phaeogem Chordaria linearis, a genome-scale metabolic model of Chordaria linearis. It holds 4 reactions and 16 genes.

- a [biotin carboxyl-carrier protein]-L-lysine + biotin + ATP => diphosphate + AMP + a [biotin carboxyl-carrier protein]-N6-biotinyl-L-lysine + H+ in the cytosol. Biotin holoenzyme synthetase, encoded by (C_linearis_contig58_12789_1) or (C_linearis_contig43_10722_1) or (C_linearis_contig4_9774_1) or (C_linearis_contig19_4437_1).
- 2 a [biotin carboxyl-carrier protein]-N6-biotinyl-L-lysine => a [biotin carboxyl-carrier-protein dimer]-N6-biotinyl-L-lysine in the cytosol. RXN-7101, no gene assigned.
- hydrogencarbonate + a [biotin carboxyl-carrier-protein dimer]-N6-biotinyl-L-lysine + ATP => phosphate + a [carboxyl-carrier protein dimer]-N6-carboxybiotinyl-L-lysine + ADP + H+ in the cytosol. biotin carboxylase, encoded by (C_linearis_contig49_11384_1) or (C_linearis_contig31_8260_1) or (C_linearis_contig2_4849_1) or (C_linearis_contig27_6856_1) or (C_linearis_contig5_11572_1) or (C_linearis_contig88_16375_1) or (C_linearis_contig16_3649_1) or (C_linearis_contig8_15712_1).
- acetyl-CoA + a [carboxyl-carrier protein dimer]-N6-carboxybiotinyl-L-lysine => malonyl-CoA + a [biotin carboxyl-carrier-protein dimer]-N6-biotinyl-L-lysine in the cytosol. RXN0-5055, encoded by (C_linearis_contig49_11384_1) or (C_linearis_contig5_11572_1) or (C_linearis_contig2_4849_1) or (C_linearis_contig70_14732_1) or (C_linearis_contig24_6100_1) or (C_linearis_contig152_3461_1 and C_linearis_contig176_4132_1) or (C_linearis_contig31_8260_1) or (C_linearis_contig8_15712_1).